A KEGG organism pathway
Organism: Peterkaempfera podocarpi (Prokaryotes > Bacteria > Actinomycetota > Peterkaempfera)
The steps and any description are KEGG's general ones. This genome's genes are matched to them by orthology.
Only part of this genome's gene assignments is listed here.

## Genes
- AB0761_27235: phospholipase C [K01114; EC 3.1.4.3]
- AB0761_33760: phosphocholine-specific phospholipase C [K01114; EC 3.1.4.3]
- ribA (AB0761_35780): GTP cyclohydrolase II [K01497; EC 3.5.4.25]
- AB0761_08970: AMP-binding protein [K01897; EC 6.2.1.3]
- AB0761_26415: long-chain fatty acid--CoA ligase [K01897; EC 6.2.1.3]
- AB0761_24100: branched-chain amino acid ABC transporter permease [K01998]
- AB0761_29350: branched-chain amino acid ABC transporter permease [K01998]
- AB0761_29360: branched-chain amino acid ABC transporter substrate-binding protein [K01999]
- AB0761_04745: dipeptide/oligopeptide/nickel ABC transporter permease/ATP-binding protein [K02031]
- AB0761_37575: ATP-binding cassette domain-containing protein [K02031]
- AB0761_15150: ABC transporter substrate-binding protein [K02035]
- AB0761_02285: ABC transporter permease [K02053]
- secA (AB0761_23490): preprotein translocase subunit SecA [K03070; EC 7.4.2.8]
- secE (AB0761_21975): preprotein translocase subunit SecE [K03073]
- secG (AB0761_11760): preprotein translocase subunit SecG [K03075]
- secY (AB0761_22210): preprotein translocase subunit SecY [K03076]
- ffh (AB0761_13455): signal recognition particle subunit SRP54 [K03106; EC 3.6.5.4]
- ftsY (AB0761_13490): fused signal recognition particle receptor [K03110]
- yajC (AB0761_07960): preprotein translocase subunit YajC [K03210]
- yidC (AB0761_19580): YidC/Oxa1 family membrane protein insertase [K03217]
- AB0761_18355: Crp/Fnr family transcriptional regulator [K10914]
- AB0761_09195: ABC transporter permease [K15581]
- AB0761_10185: APC family permease [K20265]
- AB0761_38085: formylglycine-generating enzyme family protein [K20333]

Name of this pathway: Quorum sensing - Peterkaempfera podocarpi
KEGG pathway ppod02024
Class: Cellular Processes > Cellular community - prokaryotes

Quorum sensing (QS) is a regulatory system that allows bacteria to share information about cell density and adjust gene expression accordingly. All QS bacteria produce and release chemical signal molecules called autoinducers (AIs) that increase in concentration as a function of cell density. The most commonly studied AIs belong to one of the following three categories: acylated homoserine lactones, also referred to as AI-1, used by Gram-negative bacteria; peptide signals, used by Gram-positive bacteria; and AI-2, used by both Gram-negative and Gram-positive bacteria. QS can be divided into at least 4 steps: production of AIs by the bacterial cell; release of AIs, either actively or passively, into the surrounding environment; recognition of AIs by specific receptors; and leading to changes in gene regulation once they exceed a threshold concentration. The processes controlled by QS include virulence, competence, conjugation, antibiotic production, motility, sporulation, and biofilm formation.
